Path2Models BMID000000142508: beta-Alanine metabolism
Organism: Candida orthopsilosis (strain 90-125)
9 reactions and 10 genes.
The model assigns no subsystems; reactions are grouped by the KEGG pathway of their KEGG reaction, so a group may be only a fragment of its pathway. Arrows are two-way because the pipeline did not curate directions.

- H(+) + 5'-S-methyl-5'-thioadenosine + spermine(4+) <-> spermidine(3+) + S-adenosylmethioninaminium in the intracellular. S-adenosylmethioninamine:spermidine 3-aminopropyltransferase (EC 2.5.1.16, 2.5.1.22), encoded by SPE3. KEGG R02869.
- H(+) + CoA + 3-hydroxypropanoate <-> 3-hydroxypropanoyl-CoA(4-) + H2O in the intracellular. R03158 (EC 3.1.2.4), encoded by EHD3. KEGG R03158.
- H(+) + diphosphate(3-) + AMP + (R)-pantothenate <-> beta-alanine zwitterion + ATP + (R)-pantoate in the intracellular. (R)-Pantoate:beta-alanine ligase (AMP-forming) (EC 6.3.2.1), encoded by PAN6. KEGG R02473.
- 3-oxopropanoate + L-glutamate <-> beta-alanine zwitterion + 2-oxoglutarate in the intracellular. beta-alanine:2-oxoglutarate aminotransferase (EC 2.6.1.19, 2.6.1.55), encoded by UGA1 or UGA11. KEGG R00908.
- H(+) + L-aspartate(1-) <-> CO(2) + beta-alanine zwitterion in the intracellular. L-aspartate 1-carboxy-lyase (beta-alanine-forming) (EC 4.1.1.11, 4.1.1.15), encoded by GAD1 or CORT_0D07340. KEGG R00489.
- 3-oxopropanoate + L-alanine zwitterion <-> beta-alanine zwitterion + pyruvate in the intracellular. L-Alanine:3-oxopropanoate aminotransferase (EC 2.6.1.18), encoded by UGA1 or UGA11. KEGG R00907.
- CoA + 3-oxopropanoate + NAD(+) <-> NADH(2-) + CO(2) + acetyl-CoA(4-) in the intracellular. 3-Oxopropanoate:NAD+ oxidoreductase (decarboxylating, CoA-acetylating) (EC 1.2.1.-, 1.2.1.18, 1.2.1.27), encoded by ALD6. KEGG R00705.
- CO(2) + acetyl-CoA(4-) + NADPH <-> CoA + 3-oxopropanoate + NADP(+) in the intracellular. 3-Oxopropanoate:NADP+ oxidoreductase (decarboxylating, CoA-acetylating) (EC 1.2.1.-, 1.2.1.18), encoded by ALD6. KEGG R00706.
- H2O + propane-1,3-diamine + dioxygen <-> NH4(+) + hydrogen peroxide + 3-ammoniopropanal in the intracellular. primary-amine oxidase (EC 1.4.3.21, 1.4.3.22, 1.4.3.6), encoded by AMO1 or AMO2. KEGG R03139.